Lipoprotein biosynthesis (diacylglyceryl transfer) in Gemmatimonas groenlandica

Class: Protein modification. Proteins placed by automatic annotation (unreviewed entries).

Member: phosphatidylglycerol--prolipoprotein diacylglyceryl transferase (EC 2.5.1.145). Genes: lgt (HKW67_11885, A0A6M4IM99)
  L-cysteinyl-[prolipoprotein] + a 1,2-diacyl-sn-glycero-3-phospho-(1'-sn-glycerol) = an S-1,2-diacyl-sn-glyceryl-L-cysteinyl-[prolipoprotein] + sn-glycerol 1-phosphate + H(+) [RHEA:56712]
